7,8-dihydroneopterin triphosphate biosynthesis in Paracidovorax valerianellae

Class: Cofactor biosynthesis. Proteins placed by automatic annotation (unreviewed entries).

Sub-pathway: 7,8-dihydroneopterin triphosphate from GTP
Step 1 of 1: GTP cyclohydrolase I (EC 3.5.4.16). Genes: SAMN05192589_10385 (A0A1G6NZ79)
  GTP + H2O = 7,8-dihydroneopterin 3'-triphosphate + formate + H(+) [RHEA:17473]
